L-leucine biosynthesis in Allobrachymonas denitrificans DSM 15123

Class: Amino-acid biosynthesis. Proteins placed by automatic annotation (unreviewed entries).

Sub-pathway: L-leucine from 3-methyl-2-oxobutanoate
Step 1 of 4: 2-isopropylmalate synthase (EC 2.3.3.13). Genes: leuA (SAMN02745977_01578, A0A1H8HRP5)
  3-methyl-2-oxobutanoate + acetyl-CoA + H2O = (2S)-2-isopropylmalate + CoA + H(+) [RHEA:21524]
Step 2 of 4: 3-isopropylmalate dehydratase (EC 4.2.1.33). Genes: leuD (SAMN02745977_00646, A0A1H8EDC9), leuC (SAMN02745977_00648, A0A1H8EDK4)
  (2R,3S)-3-isopropylmalate = (2S)-2-isopropylmalate [RHEA:32287]
Step 3 of 4: 3-isopropylmalate dehydrogenase (EC 1.1.1.85). Genes: leuB (SAMN02745977_00645, A0A1H8ED08)
  (2R,3S)-3-isopropylmalate + NAD(+) = 4-methyl-2-oxopentanoate + CO2 + NADH [RHEA:32271]
Step 4 of 4: branched-chain-amino-acid transaminase (EC 2.6.1.42). Genes: ilvE (SAMN02745977_00127, A0A1H8CZN9)
  L-leucine + 2-oxoglutarate = 4-methyl-2-oxopentanoate + L-glutamate [RHEA:18321]
  L-valine + 2-oxoglutarate = 3-methyl-2-oxobutanoate + L-glutamate [RHEA:24813]
  L-isoleucine + 2-oxoglutarate = (S)-3-methyl-2-oxopentanoate + L-glutamate [RHEA:24801]
